Sulfate activation for sulfonation

Organism: Jatropha curcas
Source: Plant Reactome R-JCU-1119529; GO: 3'-phosphoadenosine 5'-phosphosulfate biosynthetic process (GO:0050428)

Inferred computationally, by protein orthology, from the curated rice pathway; names of forms and residue numbers follow that pathway's proteins.

Parent pathway: Inorganic nutrients metabolism

Steps:

Step 1: sulfate+ATP->diphosphate+adenosine 5'-phosphosulfate
ATP + SO4(2-) → APS + diphosphate
Takes place in: plastid stroma
Catalysed by: sulfate adenylyltransferase, sulfate adenylyltransferase (ATP) activity (EC 2.7.7.4)
Where:
  SO4(2-) = sulfate
  APS = 5'-adenylyl sulfate(2-)
  sulfate adenylyltransferase = any of JcCB0036391.10, JcCA0134361.10

Genes (2): JcCA0134361.10, JcCB0036391.10